Organism: Vagococcus humatus. Proteins placed by automatic annotation (unreviewed entries).

Sub-pathway: formate from pyruvate
Step 1 of 1: formate C-acetyltransferase (EC 2.3.1.54). Genes: pflB (C7P63_06490, A0A429Z6W3), pflB (C7P63_01030, A0A429Z7M2)
  formate + acetyl-CoA = pyruvate + CoA [RHEA:11844]

Pathway: pyruvate fermentation (fermentation) in Vagococcus humatus.
